L-isoleucine biosynthesis in Succinivibrio dextrinosolvens DSM 3072

Class: Amino-acid biosynthesis. Proteins placed by automatic annotation (unreviewed entries).

Sub-pathway: 2-oxobutanoate from L-threonine
Step 1 of 1: threonine ammonia-lyase (EC 4.3.1.19). Genes: ilvA (SAMN02745213_00049, A0A1T4UVB1)
  L-threonine = 2-oxobutanoate + NH4(+) [RHEA:22108]

Sub-pathway: L-isoleucine from 2-oxobutanoate
Step 1 of 4: acetolactate synthase (EC 2.2.1.6). Genes: SAMN02745213_00393 (A0A1T4V025), SAMN02745213_00392 (A0A1T4V057), SAMN02745213_00389 (A0A1T4V073), SAMN02745213_00390 (A0A1T4V0C8)
  2 pyruvate + H(+) = (2S)-2-acetolactate + CO2 [RHEA:25249]
Step 2 of 4: ketol-acid reductoisomerase (NADP(+)) (EC 1.1.1.86); ketol-acid reductoisomerase [NAD(P)(+)] (EC 1.1.1.383). Genes: ilvC (SAMN02745213_00247, A0A1T4UY39)
  (2R)-2,3-dihydroxy-3-methylbutanoate + NADP(+) = (2S)-2-acetolactate + NADPH + H(+) [RHEA:22068]
  (2R,3R)-2,3-dihydroxy-3-methylpentanoate + NADP(+) = (S)-2-ethyl-2-hydroxy-3-oxobutanoate + NADPH + H(+) [RHEA:13493]
Step 3 of 4: dihydroxy-acid dehydratase (EC 4.2.1.9). Genes: ilvD (SAMN02745213_00048, A0A1T4UVD2)
  (2R,3R)-2,3-dihydroxy-3-methylpentanoate = (S)-3-methyl-2-oxopentanoate + H2O [RHEA:27694]
  (2R)-2,3-dihydroxy-3-methylbutanoate = 3-methyl-2-oxobutanoate + H2O [RHEA:24809]
Step 4 of 4: branched-chain-amino-acid transaminase (EC 2.6.1.42). Genes: ilvE (SAMN02745213_00047, A0A1T4UVH8)
  L-isoleucine + 2-oxoglutarate = (S)-3-methyl-2-oxopentanoate + L-glutamate [RHEA:24801]
  L-valine + 2-oxoglutarate = 3-methyl-2-oxobutanoate + L-glutamate [RHEA:24813]
  L-leucine + 2-oxoglutarate = 4-methyl-2-oxopentanoate + L-glutamate [RHEA:18321]
